One subsystem of 2763644.3 (emmamglass/ProbioticsAndWomensHealth), a genome-scale metabolic model of Zhenpiania hominis: 12 reactions and 16 genes.
The model file names no subsystems; reactions are grouped by the subsystem or pathway that their identifiers have in BiGG, VMH, KEGG or MetaCyc, so a group may be only a fragment of its pathway.
Identifiers like thef:E1B22_06990 are KEGG genes, often of other species, which seem to stand in for this genome's matching genes.

- 4-Imidazolone-5-propanoate + H2O → N-Formimino-L-glutamate in the cytosol. 4-imidazolone-5-propanoate amidohydrolase (EC 3.5.2.7), encoded by thef:E1B22_06990 or aba:Acid345_1049 or erwi:GN242_14015 or aft:BBF96_15245.
- 5-Formiminotetrahydrofolate + L-Glutamate ⇌ Tetrahydrofolate + N-Formimino-L-glutamate in the cytosol. 5-Formiminotetrahydrofolate:L-glutamate N-formiminotransferase (EC 2.1.2.5), encoded by ttr:Tter_0694.
- ATP + PRPP → PPi + H+ + Phosphoribosyl-ATP in the cytosol. Phosphoribosyladenosine Triphosphate:Pyrophosphate Phosphoribosyltransferase (EC 2.4.2.17), encoded by amij:EQM06_08360 or str:Sterm_2174.
- Phosphoribosyl-ATP + H2O → Phosphoribosyl-AMP + PPi + 2 H+ in the cytosol. Phosphoribosyl-Atp Pyrophosphatase (EC 3.6.1.31), encoded by ova:OBV_42050.
- H2O + Phosphoribosyl-AMP ⇌ phosphoribosylformiminoaicar-phosphate in the cytosol. 1-(5-phospho-D-ribosyl)-AMP 1,6-hydrolase (EC 3.5.4.19), encoded by ova:OBV_42050.
- phosphoribosylformiminoaicar-phosphate ⇌ phosphoribulosylformimino-AICAR-phosphate in the cytosol. 1-(5-Phosphoribosyl)-5-[(5-Phosphoribosylamino)Methylideneamino]Imidazole-4-Carboxamide Ketol-Isomerase (EC 5.3.1.16), encoded by lot:AXF11_00485.
- phosphoribulosylformimino-AICAR-phosphate + L-Glutamine → D-erythro-imidazol-glycerol-phosphate + L-Glutamate + H+ + AICAR in the cytosol. GLUTAMIDOTRANS-RXN (EC 2.4.2.-, 4.1.3.-, 4.3.2.10), encoded by ova:OBV_42040 or fpa:FPR_17530.
- L-Glutamate + imidazole acetol-phosphate ⇌ 2-Oxoglutarate + L-histidinol-phosphate in the cytosol. 5-Amino-2-oxopentanoate:2-oxoglutarate aminotransferase (EC 2.6.1.9), encoded by amic:Ami3637_06685.
- L-histidinol-phosphate + H2O → L-Histidinol + Phosphate in the cytosol. HISTIDPHOS-RXN (EC 3.1.3.15), encoded by abut:Ami103574_09050 or pod:PODO_07470.
- NAD + L-Histidinol ⇌ NADH + H+ + L-Histidinal in the cytosol. Histidinol dehydrogenase (EC 1.1.1.23), encoded by cdf:CD630_15820.
- L-Histidinal + H2O + NAD ⇌ L-Histidine + NADH + 2 H+ in the cytosol. Histidinal dehydrogenase (EC 1.1.1.23), encoded by cdf:CD630_15820.
- D-erythro-imidazol-glycerol-phosphate → imidazole acetol-phosphate + H2O in the cytosol. D-erythro-1-(Imidazol-4-yl)glycerol 3-phosphate hydro-lyase (EC 4.2.1.19), encoded by amic:Ami3637_12595.

Genes: ova:OBV_42050, thef:E1B22_06990, aba:Acid345_1049, erwi:GN242_14015, aft:BBF96_15245, amij:EQM06_08360, str:Sterm_2174, ova:OBV_42040, fpa:FPR_17530, ttr:Tter_0694, lot:AXF11_00485, abut:Ami103574_09050, pod:PODO_07470, amic:Ami3637_12595, cdf:CD630_15820, amic:Ami3637_06685

Subsystem: Histidine metabolism